Organism: Grimontia hollisae CIP 101886
Category: Metabolite Pathway / Metabolic
Propagated by homology from SMP0002078

## Proteins
Aspartate aminotransferase; Sulfurtransferase; ABC transporter; Amino acid transporter; Membrane protein; Amino acid ABC transporter

## Genes in the diagram
VHA_001112, VHA_001042, VHA_001209, VHA_001210, VHA_001211

## Compounds and other labels in the diagram
3-Mercaptopyruvic acid; ABC Transporter; Adenosine diphosphate; Adenosine triphosphate; Hydrogen Ion; Hydrogen sulfide; L-Cysteine; L-Cystine; L-Glutamic acid; Oxoglutaric acid; Phosphate; Protein; Pyruvic acid; Water

## Description
Many bacteria can produce hydrogen sulfide, which can be used as defense system against antibiotics and oxidative stress. This pathway is one of the hydrogen sulfide biosynthesis pathways (totally two). L-Cysteine is transported by L-cysteine ABC transporter and convert to 3-mercaptopyruvic acid by facilitation of aspartate aminotransferase. 3-Mercaptopyruvic acid is later catalyzed to form pyruvic acid and hydrogen sulfide by 3-mercaptopyruvate sulfurtransferase.

Pathway: Hydrogen Sulfide Biosynthesis I (SMP0362931)